Organism: Camellia sinensis
Source: TeaCyc enzyme list, placed on PMN pathways by enzyme name (computationally predicted pathway/genome database)

Reactions in order:
1. 2 H2O + UTP => 2 H+ + 2 phosphate + UMP (EC 3.6.1.5)
   no enzyme is linked to this step in the database
2. UMP + H2O => uridine + phosphate (EC 3.1.3.5)
   no enzyme is linked to this step in the database
3. 2 H2O + CTP => 2 H+ + 2 phosphate + CMP (EC 3.6.1.5)
   no enzyme is linked to this step in the database
4. CMP + H2O => cytidine + phosphate (EC 3.1.3.91, 3.1.3.5)
   no enzyme is linked to this step in the database
5. ATP + UTP + L-glutamine + H2O => 2 H+ + ADP + phosphate + CTP + L-glutamate (EC 6.3.4.2)
   enzyme: CTP synthetase, encoded by CSS0041214, CSS0023666, CSS0026306, CSS0005935

Genes (4): CSS0041214, CSS0023666, CSS0026306, CSS0005935

The pathway described above is: UTP and CTP dephosphorylation I

Identifier: PWY-7185
Synonyms: pyrimidine nucleotides dephosphorylation
Pathway class: UTP and CTP Dephosphorylation
Linked pathways: UTP -> superpathway of pyrimidine ribonucleotides de novo biosynthesis
Evidence in the reference record: computational

Summary (from the reference record of this pathway):
General Background The de novo pathway of pyrimidine nucleotide synthesis produces only the uridine ribonucleotide UMP. All other ribo- and deoxyribonucleotides have to be derived from that nucleotide. Neither UMP nor UDP can be directly converted to CMP or CDP, respectively. The only uridine-based nucleotide that can be converted to a cytidine-based nucleotide is the triphosphate form UTP. Thus the conversion of uridine-based nucleotides to cytidine-based nucleotides involves the phosphorylation of the de novo-synthesized UMP to UTP and its conversion to CTP (see UTP and CTP de novo biosynthesis). Since the mono- and diphosphate forms are essential for protein and lipid glycosylation reactions (for example, in compounds such as CDP-glycerol and CMP-3-deoxy-β-D-manno-octulosonate), nucleotide triphosphates need to be dephosphorylated to the mono- and diphosphate forms. There are many enzymes that catalyze phosphorylation, dephosphorylation, and amination of pyrimidine nucleotides, and these enzymes are often restricted to specific taxonomic groups. Thus, several pathway variants exist in MetaCyc to describe these transformations. About This Pathway This pathway is predicted to occur only in eukaryotes and thermophilic bacteria and archaea, since one of its key enzymes, EC 3.6.1.15, nucleoside-triphosphatase, is not present in mesophilic bacteria (note that in this pathway display, the reactions of this enzyme are actually labeled as [EC 3.6.1.5]). This enzyme removes the terminal phosphate group from nucleoside triphosphates, generating the corresponding diphophates. Even though the enzymes EC 6.3.4.2, CTP synthase (glutamine hydrolysing), CTP synthase, and EC 3.1.3.5, 5′-nucleotidase, 5′-nucleotidase, have not been studied in plants at this time, they are predicted to function in them [PMID 16669783].
